Organism: Helianthus annuus
Source: MapMan bin assignment (PLAZA 5.0)

Complexes (97):
HanXRQChr11g0329561 HanXRQChr03g0062001 HanXRQChr03g0064001 HanXRQChr03g0092001 HanXRQChr17g0535691 HanXRQChr02g0053281 HanXRQChr12g0379191 HanXRQChr03g0076891 HanXRQChr02g0046851 HanXRQChr03g0092351 HanXRQChr14g0438021 HanXRQChr13g0412561 HanXRQChr09g0243541 HanXRQChr15g0468321 HanXRQChr13g0424441 HanXRQChr04g0121981 HanXRQChr12g0369401 HanXRQChr03g0089281 HanXRQChr10g0317401 HanXRQChr02g0050351 HanXRQChr08g0226211 HanXRQChr09g0240451 HanXRQChr17g0554271 HanXRQChr16g0520051 HanXRQChr09g0248781
HanXRQChr01g0011201 HanXRQChr04g0114931 HanXRQChr03g0073791 HanXRQChr11g0342041 HanXRQChr05g0159701 HanXRQChr10g0287301 HanXRQChr07g0194251 HanXRQChr10g0289051 HanXRQChr12g0362921 HanXRQChr06g0170091 HanXRQChr09g0245661 HanXRQChr03g0081801 HanXRQChr10g0297071 HanXRQChr04g0110701 HanXRQChr09g0238321 HanXRQChr08g0225361 HanXRQChr13g0419921 HanXRQChr16g0502271 HanXRQChr02g0039291 HanXRQChr16g0525721 HanXRQChr10g0293391 HanXRQChr11g0347181 HanXRQChr04g0121991 HanXRQChr01g0014261 HanXRQChr04g0094431
HanXRQChr02g0050041 HanXRQChr13g0398801 HanXRQChr09g0270161 HanXRQChr09g0245831 HanXRQChr07g0197181 HanXRQChr11g0347901 HanXRQChr04g0115761 HanXRQChr01g0014661 HanXRQChr06g0169241 HanXRQChr06g0172811 HanXRQChr11g0353731 HanXRQChr11g0342671 HanXRQChr17g0542501 HanXRQChr17g0544481 HanXRQChr11g0347151 HanXRQChr05g0134871 HanXRQChr12g0378871 HanXRQChr13g0398181 HanXRQChr04g0101441 HanXRQChr16g0500811 HanXRQChr10g0311891 HanXRQChr15g0493141 HanXRQChr08g0211531 HanXRQChr15g0491731 HanXRQChr13g0408061
HanXRQChr05g0158661 HanXRQChr17g0538071 HanXRQChr10g0279991 HanXRQChr15g0487751 HanXRQChr12g0370551 HanXRQChr16g0530631 HanXRQChr05g0132561 HanXRQChr10g0314611 HanXRQChr02g0052111 HanXRQChr11g0342061 HanXRQChr01g0030681 HanXRQChr14g0462891 HanXRQChr15g0472121 HanXRQChr16g0520081 HanXRQChr16g0519421 HanXRQChr13g0399691 HanXRQChr05g0147791 HanXRQChr12g0386211 HanXRQChr17g0545931 HanXRQChr12g0357281 HanXRQChr14g0453611 HanXRQChr01g0026321

Regulation (17):
HanXRQChr02g0050981, HanXRQChr04g0108801, HanXRQChr06g0174931, HanXRQChr06g0176321, HanXRQChr08g0208001, HanXRQChr08g0221751, HanXRQChr09g0252161, HanXRQChr09g0275251, HanXRQChr10g0287751, HanXRQChr10g0291551, HanXRQChr10g0294031, HanXRQChr10g0295731, HanXRQChr11g0328421, HanXRQChr12g0372101, HanXRQChr13g0390921, HanXRQChr14g0442541, HanXRQChr15g0494651

MapMan bin: Vesicle trafficking > post-Golgi trafficking > target membrane fusion
Identifier: 22.3.5
Parent bin: Vesicle trafficking > post-Golgi trafficking
Child terms with annotated genes: Vesicle trafficking > post-Golgi trafficking > target membrane fusion > membrane fusion complexes (97); Vesicle trafficking > post-Golgi trafficking > target membrane fusion > regulation (17)
